# Citrate cycle (TCA cycle) - Kibdelosporangium phytohabitans
KEGG pathway kphy00020
Organism: Kibdelosporangium phytohabitans (Prokaryotes > Bacteria > Actinomycetota > Kibdelosporangium)
Derived from the reference map by orthology, which does not show that the pathway is active here.
Class: Metabolism > Carbohydrate metabolism

The citrate cycle (TCA cycle, Krebs cycle) is an important aerobic pathway for the final steps of the oxidation of carbohydrates and fatty acids. The cycle starts with acetyl-CoA, the activated form of acetate, derived from glycolysis and pyruvate oxidation for carbohydrates and from beta oxidation of fatty acids. The two-carbon acetyl group in acetyl-CoA is transferred to the four-carbon compound of oxaloacetate to form the six-carbon compound of citrate. In a series of reactions two carbons in citrate are oxidized to CO2 and the reaction pathway supplies NADH for use in the oxidative phosphorylation and other metabolic processes. The pathway also supplies important precursor metabolites including 2-oxoglutarate. At the end of the cycle the remaining four-carbon part is transformed back to oxaloacetate. According to the genome sequence data, many organisms seem to lack genes for the full cycle, but contain genes for specific segments.

[Citrate cycle (TCA cycle, Krebs cycle) (module M00009, complete in this genome)]
(1) Acetyl-CoA + Oxaloacetate <=> Citrate. Citrate + CoA <=> Acetyl-CoA + H2O + Oxaloacetate (R00351, EC 2.3.3.1). Catalysed by citrate synthase: AOZ06_03285, AOZ06_03400, AOZ06_22785, AOZ06_22790.
(2) Citrate <=> Isocitrate. Citrate <=> cis-Aconitate + H2O (R01325, EC 4.2.1.3). Catalysed by aconitate hydratase A / 2-methylisocitrate dehydratase: acnA (AOZ06_20080). Then: Isocitrate <=> cis-Aconitate + H2O (R01900, EC 4.2.1.3). Catalysed by aconitate hydratase A / 2-methylisocitrate dehydratase: acnA. Alternatively: Citrate <=> Isocitrate (R01324, EC 4.2.1.3). Catalysed by aconitate hydratase A / 2-methylisocitrate dehydratase: acnA.
(3) Isocitrate => 2-Oxoglutarate. Isocitrate + NADP+ <=> Oxalosuccinate + NADPH + H+ (R01899, EC 1.1.1.42). Catalysed by isocitrate dehydrogenase: AOZ06_48900. Then: Oxalosuccinate <=> 2-Oxoglutarate + CO2 (R00268, EC 1.1.1.42). Catalysed by isocitrate dehydrogenase: AOZ06_48900. Alternatively: Isocitrate + NADP+ <=> 2-Oxoglutarate + CO2 + NADPH + H+ (R00267, EC 1.1.1.42). Catalysed by isocitrate dehydrogenase: AOZ06_48900.
(4) 2-Oxoglutarate + Enzyme N6-(lipoyl)lysine => [Dihydrolipoyllysine-residue succinyltransferase] S-succinyldihydrolipoyllysine. 2-Oxoglutarate + Thiamin diphosphate <=> 3-Carboxy-1-hydroxypropyl-ThPP + CO2 (R00621, EC 1.2.4.2). Catalysed by multifunctional 2-oxoglutarate metabolism enzyme: kgd (AOZ06_47725). Then: 3-Carboxy-1-hydroxypropyl-ThPP + Enzyme N6-(lipoyl)lysine <=> [Dihydrolipoyllysine-residue succinyltransferase] S-succinyldihydrolipoyllysine + Thiamin diphosphate (R03316, EC 1.2.4.2). Catalysed by multifunctional 2-oxoglutarate metabolism enzyme: kgd. Alternatively: 2-Oxoglutarate + Enzyme N6-(lipoyl)lysine <=> [Dihydrolipoyllysine-residue succinyltransferase] S-succinyldihydrolipoyllysine + CO2 (R01700, EC 1.2.4.2). Catalysed by multifunctional 2-oxoglutarate metabolism enzyme: kgd.
(5) [Dihydrolipoyllysine-residue succinyltransferase] S-succinyldihydrolipoyllysine <=> Succinyl-CoA + Enzyme N6-(dihydrolipoyl)lysine. Succinyl-CoA + Enzyme N6-(dihydrolipoyl)lysine <=> CoA + [Dihydrolipoyllysine-residue succinyltransferase] S-succinyldihydrolipoyllysine (R02570, EC 2.3.1.61). Catalysed by multifunctional 2-oxoglutarate metabolism enzyme: kgd.
(6) Enzyme N6-(dihydrolipoyl)lysine <=> Enzyme N6-(lipoyl)lysine. Enzyme N6-(dihydrolipoyl)lysine + NAD+ <=> Enzyme N6-(lipoyl)lysine + NADH + H+ (R07618, EC 1.8.1.4). Catalysed by dihydrolipoyl dehydrogenase: AOZ06_09525, AOZ06_13360.
Alternative to steps 4-5: 2-Oxoglutarate <=> Succinyl-CoA. 2 Reduced ferredoxin + Succinyl-CoA + CO2 + 2 H+ <=> 2 Oxidized ferredoxin + 2-Oxoglutarate + CoA (R01197, EC 1.2.7.11, 1.2.7.3). Catalysed by 2-oxoglutarate/2-oxoacid ferredoxin oxidoreductase subunit alpha: AOZ06_50175; 2-oxoglutarate/2-oxoacid ferredoxin oxidoreductase subunit beta: AOZ06_50180.
(7) Succinyl-CoA <=> Succinate. ATP + Succinate + CoA <=> ADP + Orthophosphate + Succinyl-CoA (R00405, EC 6.2.1.5). Catalysed by succinyl-CoA synthetase alpha subunit: AOZ06_33725, AOZ06_49105; succinyl-CoA synthetase beta subunit: AOZ06_33730, AOZ06_49110.
(8) Succinate <=> Fumarate. Quinone + Succinate <=> Hydroquinone + Fumarate (R02164, EC 1.3.5.1). Catalysed by succinate dehydrogenase flavoprotein subunit: sdhA (AOZ06_14010), sdhA (AOZ06_45650), AOZ06_48820; succinate dehydrogenase iron-sulfur subunit: AOZ06_14015, AOZ06_45655, AOZ06_48825; succinate dehydrogenase cytochrome b subunit: AOZ06_45645, AOZ06_48810; succinate dehydrogenase membrane anchor subunit: AOZ06_48815.
(9) Fumarate <=> (S)-Malate. (S)-Malate <=> Fumarate + H2O (R01082, EC 4.2.1.2). Catalysed by fumarate hydratase, class I: AOZ06_14515; fumarate hydratase, class II: aspA (AOZ06_06390).
(10) (S)-Malate <=> Oxaloacetate. (S)-Malate + NAD+ <=> Oxaloacetate + NADH + H+ (R00342, EC 1.1.1.37). Catalysed by malate dehydrogenase: AOZ06_48955.

[Pyruvate oxidation, pyruvate => acetyl-CoA (module M00307, complete in this genome)]
(1) Pyruvate + Thiamin diphosphate => 2-(alpha-Hydroxyethyl)thiamine diphosphate. Pyruvate + Thiamin diphosphate <=> 2-(alpha-Hydroxyethyl)thiamine diphosphate + CO2 (R00014, EC 1.2.4.1). Catalysed by pyruvate dehydrogenase E1 component: AOZ06_13215.
(2) 2-(alpha-Hydroxyethyl)thiamine diphosphate + Enzyme N6-(lipoyl)lysine <=> [Dihydrolipoyllysine-residue acetyltransferase] S-acetyldihydrolipoyllysine + Thiamin diphosphate (R03270, EC 1.2.4.1). Catalysed by pyruvate dehydrogenase E1 component: AOZ06_13215.
(3) [Dihydrolipoyllysine-residue acetyltransferase] S-acetyldihydrolipoyllysine <=> Acetyl-CoA + Enzyme N6-(dihydrolipoyl)lysine. Acetyl-CoA + Enzyme N6-(dihydrolipoyl)lysine <=> CoA + [Dihydrolipoyllysine-residue acetyltransferase] S-acetyldihydrolipoyllysine (R02569, EC 2.3.1.12). Catalysed by pyruvate dehydrogenase E2 component (dihydrolipoyllysine-residue acetyltransferase): AOZ06_13365.
Alternative to steps 1-3: Pyruvate => Acetyl-CoA. Pyruvate + CoA + NAD+ <=> Acetyl-CoA + CO2 + NADH + H+ (R00209, EC 1.2.1.104). Catalysed by pyruvate dehydrogenase E1 component: AOZ06_13215; dihydrolipoyl dehydrogenase: AOZ06_09525, AOZ06_13360; pyruvate dehydrogenase E2 component (dihydrolipoyllysine-residue acetyltransferase): AOZ06_13365. Alternatively: 2 Reduced ferredoxin + Acetyl-CoA + CO2 + 2 H+ <=> 2 Oxidized ferredoxin + Pyruvate + CoA (R01196, EC 1.2.7.11). Catalysed by 2-oxoglutarate/2-oxoacid ferredoxin oxidoreductase subunit alpha: AOZ06_50175; 2-oxoglutarate/2-oxoacid ferredoxin oxidoreductase subunit beta: AOZ06_50180.
(4) Enzyme N6-(dihydrolipoyl)lysine <=> Enzyme N6-(lipoyl)lysine. Reaction R07618 (AOZ06_09525, AOZ06_13360), as in step 6 of module M00009.

[Further reactions]
Oxaloacetate => Phosphoenolpyruvate. GTP + Oxaloacetate <=> GDP + Phosphoenolpyruvate + CO2 (R00431, EC 4.1.1.32). Catalysed by phosphoenolpyruvate carboxykinase (GTP): AOZ06_52500.
Oxaloacetate => Phosphoenolpyruvate. ITP + Oxaloacetate <=> IDP + Phosphoenolpyruvate + CO2 (R00726, EC 4.1.1.32). Catalysed by phosphoenolpyruvate carboxykinase (GTP): AOZ06_52500.
Pyruvate => Oxaloacetate. ATP + Pyruvate + HCO3- <=> ADP + Orthophosphate + Oxaloacetate (R00344, EC 6.4.1.1). Catalysed by pyruvate carboxylase: AOZ06_45125.

[Compounds on the reference map, across all species]
Pyruvate; Acetyl-CoA; 2-Oxoglutarate; Oxaloacetate; Succinate; Thiamin diphosphate; Phosphoenolpyruvate; Succinyl-CoA; Fumarate; (S)-Malate; Citrate; Isocitrate; cis-Aconitate; 2-(alpha-Hydroxyethyl)thiamine diphosphate; Oxalosuccinate; 3-Carboxy-1-hydroxypropyl-ThPP; Enzyme N6-(lipoyl)lysine; Enzyme N6-(dihydrolipoyl)lysine; [Dihydrolipoyllysine-residue succinyltransferase] S-succinyldihydrolipoyllysine; [Dihydrolipoyllysine-residue acetyltransferase] S-acetyldihydrolipoyllysine

[Modules complete in this genome]
Citrate cycle, first carbon oxidation, oxaloacetate => 2-oxoglutarate (M00010)
Citrate cycle, second carbon oxidation, 2-oxoglutarate => oxaloacetate (M00011)
Gluconeogenesis, oxaloacetate => fructose-6P (M00003)
Citrate cycle (TCA cycle, Krebs cycle) (M00009)
Pyruvate oxidation, pyruvate => acetyl-CoA (M00307)

[Related pathways]
Glycolysis / Gluconeogenesis; Ascorbate and aldarate metabolism; Fatty acid biosynthesis; Fatty acid degradation; Oxidative phosphorylation; Arginine biosynthesis; Alanine, aspartate and glutamate metabolism; Valine, leucine and isoleucine degradation; Tyrosine metabolism; D-Amino acid metabolism; Glyoxylate and dicarboxylate metabolism
